Organism: Maritalea myrionectae HL2708#5, genome GCF_003433515.1 (Alphaproteobacteria); 11 of 16 orthologous groups of one pathway present.

- RsmA, 16S rRNA A1518 and A1519 N6-dimethyltransferase RsmA/KsgA/DIM1 (COG0030; EC 2.1.1.182): MXMO3_RS12120 (WP_117396051.1, 279 aa)
- RsmB, 16S rRNA C967 or C1407 C5-methylase, RsmB/RsmF family (COG0144; EC 2.1.1.176): MXMO3_RS02070 (WP_036223107.1, 436 aa), MXMO3_RS12350 (WP_117396078.1, 431 aa)
- RsmD, 16S rRNA G966 N2-methylase RsmD (COG0742; EC 2.1.1.171): MXMO3_RS13825 (WP_117396242.1, 186 aa)
- RsmE, 16S rRNA U1498 N3-methylase RsmE (COG1385; EC 2.1.1.193): MXMO3_RS13760 (WP_117396236.1, 249 aa)
- RsmG, 16S rRNA G527 N7-methylase RsmG (COG0357; EC 2.1.1.170): MXMO3_RS01460 (WP_117394711.1, 219 aa)
- RmsH, 16S rRNA C1402 N4-methylase RsmH (COG0275; EC 2.1.1.199): MXMO3_RS07030 (WP_117395404.1, 340 aa)
- RsmI, 16S rRNA C1402 (ribose-2'-O) methylase RsmI (COG0313; EC 2.1.1.198): MXMO3_RS01195 (WP_117394679.1, 296 aa)
- RimM, 16S rRNA maturation factor RimM (COG0806): MXMO3_RS01610 (WP_117394728.1, 180 aa)
- RsuA, 16S rRNA U516 or 23S rRNA U2605 pseudouridylate synthase RsuA (COG1187; EC 5.4.99.19): MXMO3_RS13830 (WP_117396243.1, 523 aa)
- YbeY, 16S rRNA maturation RNase YbeY (COG0319): MXMO3_RS01035 (WP_117394662.1, 161 aa)
- RlmE, 16S rRNA U1369 methylase RlmE/FtsJ (COG0293): MXMO3_RS12395 (WP_084633801.1, 252 aa)
Not found in this genome: RsmC (COG2813), IMP4 (COG2136), Nop10 (COG2260), Tsr3 (COG2042), GAR1 (COG3277)

Pathway or system: 16S rRNA modification.
